One subsystem of KBase model GCF_001660045.1, a genome-scale metabolic model of Streptomyces parvulus: 7 reactions and 7 genes.
The model file names no subsystems; reactions are grouped by the subsystem or pathway that their identifiers have in BiGG, VMH, KEGG or MetaCyc, so a group may be only a fragment of its pathway.

1. 1D-myo-Inositol 1-phosphate phosphohydrolase, EC 3.1.3.25
   H2O + Inositol 1-phosphate → Phosphate + L-Inositol  (cytosol)
   Genes: Spa2297_RS24825

2. myo-Inositol-1-phosphate synthase
   Inositol 1-phosphate ⇌ D-glucose-6-phosphate  (cytosol)
   Genes: Spa2297_RS27375 and Spa2297_RS16475

3. 2-Deoxy-5-keto-D-gluconic acid 6-phosphate Dihydroxyacetone phosphate-lyase, EC 4.1.2.29
   DKHP ⇌ Glycerone-phosphate + 3-Oxopropanoate  (cytosol)
   Genes: Spa2297_RS28470

4. 1D-myo-Inositol 4-phosphate phosphohydrolase, EC 3.1.3.25
   H2O + Inositol 4-phosphate → Phosphate + L-Inositol  (cytosol)
   Genes: Spa2297_RS24825

5. 2,4,6/3,5-Pentahydroxycyclohexanone hydro-lyase, EC 4.2.1.44
   2-Inosose → H2O + DKDI  (cytosol)
   Genes: Spa2297_RS28495

6. 3D-(3,5/4)-Trihydroxycyclohexane-1,2-dione acylhydrolase (decyclizing), EC 3.7.1.-, 3.7.1.22
   H2O + DKDI → H+ + 5-Deoxy glucuronic acid  (cytosol)
   Genes: iolD [Spa2297_RS28460]

7. 5-Deoxy-glucuranate isomerase, EC 5.3.1.-
   5-Deoxy glucuronic acid ⇌ DKH  (cytosol)
   Genes: iolB [Spa2297_RS28465]

Subsystem: Inositol phosphate metabolism